Bacterial cellulose biosynthesis in Caballeronia temeraria

Class: Glycan metabolism. Proteins placed by automatic annotation (unreviewed entries).

Member: cellulose synthase (UDP-forming) (EC 2.4.1.12). Genes: AWB76_01910 (A0A158A8C4), AWB76_02838 (A0A158AQ25)
  [(1->4)-beta-D-glucosyl](n) + UDP-alpha-D-glucose = [(1->4)-beta-D-glucosyl](n+1) + UDP + H(+) [RHEA:19929]
Other members. Genes: AWB76_01396 (A0A157ZWW8), AWB76_01911 (A0A158A8K3), AWB76_01914 (A0A158A8T9), AWB76_02834 (A0A158APZ5), AWB76_02832 (A0A158AQQ1)
